Transport, Outer Membrane in Pseudoalteromonas denitrificans DSM 6059
Subsystem of EMBL GEMs Pseudoalteromonas denitrificans DSM 6059, a genome-scale metabolic model of Pseudoalteromonas denitrificans DSM 6059. It holds 28 reactions and 16 genes.
The model file names no subsystems; reactions are grouped by the subsystem or pathway that their identifiers have in BiGG, VMH, KEGG or MetaCyc, so a group may be only a fragment of its pathway.

1. 3-methylbutanoic acid transport via diffusion (extracellular to periplasm)
   3-Methylbutanoic acid [extracellular space] <=> 3-Methylbutanoic acid [periplasm]
   Genes: WP_091979673.1 or WP_091983810.1

2. 3OXOADPt LPAREN ex RPAREN
   3-Oxoadipate [extracellular space] <=> 3-Oxoadipate [periplasm]

3. 4-hydroxybenzaldehyde transport via diffusion (extracellular to periplasm)
   4-Hydroxybenzaldehyde [extracellular space] <=> 4-Hydroxybenzaldehyde [periplasm]
   Genes: WP_091979673.1 or WP_091983810.1

4. Arsenate transporter (extracellular to periplasm)
   Arsenate [extracellular space] <=> Arsenate [periplasm]
   Genes: WP_091979673.1 or WP_091983810.1

5. Benzaldehyde transport via diffusion (Extra-organism to periplasm)
   Benzaldehyde [periplasm] <=> Benzaldehyde [extracellular space]
   Genes: WP_091979673.1 or WP_091983810.1

6. Catechol transport via diffusion  extracellular to periplasm
   Catechol [extracellular space] <=> Catechol [periplasm]

7. Chloramphenicol transport via TolC system
   Chloramphenicol [periplasm] + H+ [periplasm] => H+ [cytosol] + Chloramphenicol [extracellular space]
   Genes: (WP_091978955.1 and WP_091981433.1 and WP_091981436.1) or (WP_091978955.1 and WP_091981436.1 and WP_091990527.1)

8. Deoxyadenosine transport via diffusion (extracellular to periplasm)
   Deoxyadenosine [extracellular space] <=> Deoxyadenosine [periplasm]

9. Deoxycytidine transport via diffusion (extracellular to periplasm)
   Deoxycytidine [extracellular space] <=> Deoxycytidine [periplasm]

10. Doxorubicin transport via TolC system
   Doxorubicin [periplasm] + H+ [periplasm] => H+ [cytosol] + Doxorubicin [extracellular space]
   Genes: (WP_091978955.1 and WP_091981433.1 and WP_091981436.1) or (WP_091978955.1 and WP_091981436.1 and WP_091990527.1)

11. Deoxyuridine transport via diffusion (extracellular to periplasm)
   Deoxyuridine [extracellular space] <=> Deoxyuridine [periplasm]

12. Fe-enterobactin transport via ton system (extracellular)
   Fe-enterobactin [extracellular space] + H+ [periplasm] => H+ [cytosol] + Fe-enterobactin [periplasm]
   Genes: (WP_091986070.1 and WP_091991806.1 and WP_091991808.1) or (WP_091988226.1 and WP_091989797.1 and WP_091991806.1 and WP_091991808.1) or (WP_091988292.1 and WP_091989797.1 and WP_091991806.1 and WP_091991808.1)

13. Fusidic acid transport via TolC system
   Fusidic acid [periplasm] + H+ [periplasm] => H+ [cytosol] + Fusidic acid [extracellular space]
   Genes: (WP_091978955.1 and WP_091981433.1 and WP_091981436.1) or (WP_091978955.1 and WP_091981436.1 and WP_091990527.1)

14. Guanine transport via diffusion (extracellular to periplasm)
   Guanine [extracellular space] <=> Guanine [periplasm]
   Genes: WP_091979673.1 or WP_091983810.1

15. Bicarbonate transport via diffusion (extracellular to periplasm)
   Bicarbonate [extracellular space] <=> Bicarbonate [periplasm]

16. 4-hydroxyphenylacetate transport via diffusion (extracellular to periplasm)
   4-Hydroxyphenylacetate [extracellular space] <=> 4-Hydroxyphenylacetate [periplasm]
   Genes: WP_091985047.1

17. Isobutyrate transport via diffusion (extracellular to periplasm)
   Isobutyrate [extracellular space] <=> Isobutyrate [periplasm]
   Genes: WP_091979673.1 or WP_091983810.1

18. Inosine transport via diffusion (extracellular to periplasm)
   Inosine [extracellular space] <=> Inosine [periplasm]

19. KDO(2)-lipid IV A transport via vector (periplasm to extracellular)
   KDO(2)-lipid IV(A) [periplasm] => KDO(2)-lipid IV(A) [extracellular space]

20. Minocycline transport via TolC system
   H+ [periplasm] + Minocycline [periplasm] => H+ [cytosol] + Minocycline [extracellular space]
   Genes: (WP_091978955.1 and WP_091981433.1 and WP_091981436.1) or (WP_091978955.1 and WP_091981436.1 and WP_091990527.1)

21. Oxalate:Formate antiporter (extracellular to periplasm)
   Oxalate [extracellular space] <=> Oxalate [periplasm]
   Genes: WP_091979673.1 or WP_091983810.1

22. Salmochelin S4 Fe III transport via ton system extracellular
   H+ [periplasm] + Salmochelin-S4-Fe-III [extracellular space] => H+ [cytosol] + Salmochelin-S4-Fe-III [periplasm]
   Genes: (WP_091979465.1 and WP_091989797.1 and WP_091991806.1 and WP_091991808.1) or (WP_091987579.1 and WP_091989797.1 and WP_091991806.1 and WP_091991808.1) or (WP_091988226.1 and WP_091989797.1 and WP_091991806.1 and WP_091991808.1) or (WP_091988292.1 and WP_091989797.1 and WP_091991806.1 and WP_091991808.1) or (WP_091989591.1 and WP_091989797.1 and WP_091991806.1 and WP_091991808.1)

23. Toluene  outer membrane porin transport
   Toluene [extracellular space] <=> Toluene [periplasm]
   Genes: WP_091979673.1 or WP_091983810.1

24. Tetracycline transport via TolC system
   H+ [periplasm] + Tetracycline [periplasm] => H+ [cytosol] + Tetracycline [extracellular space]
   Genes: (WP_091978955.1 and WP_091981433.1 and WP_091981436.1) or (WP_091978955.1 and WP_091981436.1 and WP_091990527.1)

25. Novobiocin transport via diffusion (extracellular to periplasm)
   Novobiocin [extracellular space] <=> Novobiocin [periplasm]
   Genes: none (spontaneous)

26. Novobiocin transport via TolC system
   H+ [periplasm] + Novobiocin [periplasm] => H+ [cytosol] + Novobiocin [extracellular space]
   Genes: (WP_091978955.1 and WP_091981433.1 and WP_091981436.1) or (WP_091978955.1 and WP_091981436.1 and WP_091990527.1)

27. Rifampin transport via diffusion (extracellular to periplasm)
   Rifampin [extracellular space] <=> Rifampin [periplasm]
   Genes: none (spontaneous)

28. Rifampin transport via TolC system
   H+ [periplasm] + Rifampin [periplasm] => H+ [cytosol] + Rifampin [extracellular space]
   Genes: (WP_091978955.1 and WP_091981433.1 and WP_091981436.1) or (WP_091978955.1 and WP_091981436.1 and WP_091990527.1)

Genes: WP_091979673.1, WP_091983810.1, WP_091978955.1, WP_091981433.1, WP_091981436.1, WP_091990527.1, WP_091986070.1, WP_091991806.1, WP_091991808.1, WP_091988226.1, WP_091989797.1, WP_091988292.1, WP_091985047.1, WP_091979465.1, WP_091987579.1, WP_091989591.1